A KEGG organism pathway
Organism: Dermacoccus abyssi (Prokaryotes > Bacteria > Actinomycetota > Dermacoccus)
The steps and any description are KEGG's general ones. This genome's genes are matched to them by orthology.

## Reaction sequence 1 (genes listed for only part of it)
1. Acetyl-CoA <=> Malonyl-CoA. ATP + Acetyl-CoA + HCO3- <=> ADP + Orthophosphate + Malonyl-CoA (R00742, EC 6.4.1.2). Catalysed by acetyl-CoA carboxylase biotin carboxyl carrier protein: FV141_13820; acetyl-CoA/propionyl-CoA/long-chain acyl-CoA carboxylase, biotin carboxylase, biotin carboxyl carrier protein: FV141_09625; acetyl-CoA/propionyl-CoA carboxylase carboxyl transferase subunit: FV141_08125.
2. Malonyl-CoA => Malonyl-[acyl-carrier protein]. Malonyl-CoA + Acyl-carrier protein <=> CoA + Malonyl-[acyl-carrier protein] (R01626, EC 2.3.1.39). Catalysed by [acyl-carrier-protein] S-malonyltransferase: FV141_08105.
3. From the substrate of step 1: Acetyl-CoA => Acetyl-[acyl-carrier protein]. Reaction R01624. No gene is listed for this step.
4. Acetyl-[acyl-carrier protein] + Malonyl-[acyl-carrier protein] => Acetoacetyl-[acp]. Acetyl-[acyl-carrier protein] + Malonyl-[acyl-carrier protein] <=> Acetoacetyl-[acp] + CO2 + Acyl-carrier protein (R04355, EC 2.3.1.179). Catalysed by 3-oxoacyl-[acyl-carrier-protein] synthase II: fabF (FV141_08120).
* Alternative to steps 3-4: Acetyl-CoA + Malonyl-[acyl-carrier protein] => Acetoacetyl-[acp]. Acetyl-CoA + Malonyl-[acyl-carrier protein] <=> Acetoacetyl-[acp] + CoA + CO2 (R10707, EC 2.3.1.180). Catalysed by 3-oxoacyl-[acyl-carrier-protein] synthase III: FV141_08110.

## Further reactions
* Acetoacetyl-[acp] <=> (3R)-3-Hydroxybutanoyl-[acyl-carrier protein]. (3R)-3-Hydroxybutanoyl-[acyl-carrier protein] + NADP+ <=> Acetoacetyl-[acp] + NADPH + H+ (R04533, EC 1.1.1.100). Catalysed by 3-oxoacyl-[acyl-carrier protein] reductase: FV141_06865, FV141_06885, FV141_09375, FV141_02985, FV141_03050, FV141_00050.
* Butyryl-[acp] + Malonyl-[acyl-carrier protein] => 3-Oxohexanoyl-[acp]. Butyryl-[acp] + Malonyl-[acyl-carrier protein] <=> 3-Oxohexanoyl-[acp] + CO2 + Acyl-carrier protein (R04952, EC 2.3.1.179). Catalysed by 3-oxoacyl-[acyl-carrier-protein] synthase II: fabF.
* 3-Oxohexanoyl-[acp] <=> (3R)-3-Hydroxyhexanoyl-[acyl-carrier protein]. (3R)-3-Hydroxyhexanoyl-[acyl-carrier protein] + NADP+ <=> 3-Oxohexanoyl-[acp] + NADPH + H+ (R04953, EC 1.1.1.100). Catalysed by 3-oxoacyl-[acyl-carrier protein] reductase: FV141_06865, FV141_06885, FV141_09375, FV141_02985, FV141_03050, FV141_00050.
* Hexanoyl-[acp] + Malonyl-[acyl-carrier protein] => 3-Oxooctanoyl-[acp]. Hexanoyl-[acp] + Malonyl-[acyl-carrier protein] <=> 3-Oxooctanoyl-[acp] + CO2 + Acyl-carrier protein (R04957, EC 2.3.1.179). Catalysed by 3-oxoacyl-[acyl-carrier-protein] synthase II: fabF.
* 3-Oxooctanoyl-[acp] <=> (3R)-3-Hydroxyoctanoyl-[acyl-carrier protein]. (3R)-3-Hydroxyoctanoyl-[acyl-carrier protein] + NADP+ <=> 3-Oxooctanoyl-[acp] + NADPH + H+ (R04536, EC 1.1.1.100). Catalysed by 3-oxoacyl-[acyl-carrier protein] reductase: FV141_06865, FV141_06885, FV141_09375, FV141_02985, FV141_03050, FV141_00050.
* Octanoyl-[acp] + Malonyl-[acyl-carrier protein] => 3-Oxodecanoyl-[acp]. Octanoyl-[acp] + Malonyl-[acyl-carrier protein] <=> 3-Oxodecanoyl-[acp] + CO2 + Acyl-carrier protein (R04960, EC 2.3.1.179). Catalysed by 3-oxoacyl-[acyl-carrier-protein] synthase II: fabF.
* 3-Oxodecanoyl-[acp] <=> (3R)-3-Hydroxydecanoyl-[acyl-carrier protein]. (3R)-3-Hydroxydecanoyl-[acyl-carrier protein] + NADP+ <=> 3-Oxodecanoyl-[acp] + NADPH (R04534, EC 1.1.1.100). Catalysed by 3-oxoacyl-[acyl-carrier protein] reductase: FV141_06865, FV141_06885, FV141_09375, FV141_02985, FV141_03050, FV141_00050.
* Decanoyl-[acp] + Malonyl-[acyl-carrier protein] => 3-Oxododecanoyl-[acp]. Decanoyl-[acp] + Malonyl-[acyl-carrier protein] <=> 3-Oxododecanoyl-[acp] + CO2 + Acyl-carrier protein (R04963, EC 2.3.1.179). Catalysed by 3-oxoacyl-[acyl-carrier-protein] synthase II: fabF.
* 3-Oxododecanoyl-[acp] <=> (3R)-3-Hydroxydodecanoyl-[acyl-carrier protein]. (3R)-3-Hydroxydodecanoyl-[acyl-carrier protein] + NADP+ <=> 3-Oxododecanoyl-[acp] + NADPH + H+ (R04964, EC 1.1.1.100). Catalysed by 3-oxoacyl-[acyl-carrier protein] reductase: FV141_06865, FV141_06885, FV141_09375, FV141_02985, FV141_03050, FV141_00050.
* Dodecanoyl-[acyl-carrier protein] + Malonyl-[acyl-carrier protein] => 3-Oxotetradecanoyl-[acp]. Dodecanoyl-[acyl-carrier protein] + Malonyl-[acyl-carrier protein] <=> 3-Oxotetradecanoyl-[acp] + CO2 + Acyl-carrier protein (R04726, EC 2.3.1.179). Catalysed by 3-oxoacyl-[acyl-carrier-protein] synthase II: fabF.
* 3-Oxotetradecanoyl-[acp] <=> (3R)-3-Hydroxytetradecanoyl-[acyl-carrier protein]. (3R)-3-Hydroxytetradecanoyl-[acyl-carrier protein] + NADP+ <=> 3-Oxotetradecanoyl-[acp] + NADPH + H+ (R04566, EC 1.1.1.100). Catalysed by 3-oxoacyl-[acyl-carrier protein] reductase: FV141_06865, FV141_06885, FV141_09375, FV141_02985, FV141_03050, FV141_00050.
* Tetradecanoyl-[acp] + Malonyl-[acyl-carrier protein] => 3-Oxohexadecanoyl-[acp]. Tetradecanoyl-[acp] + Malonyl-[acyl-carrier protein] <=> 3-Oxohexadecanoyl-[acp] + CO2 + Acyl-carrier protein (R04968, EC 2.3.1.179). Catalysed by 3-oxoacyl-[acyl-carrier-protein] synthase II: fabF.
* 3-Oxohexadecanoyl-[acp] <=> (3R)-3-Hydroxypalmitoyl-[acyl-carrier protein]. (3R)-3-Hydroxypalmitoyl-[acyl-carrier protein] + NADP+ <=> 3-Oxohexadecanoyl-[acp] + NADPH + H+ (R04543, EC 1.1.1.100). Catalysed by 3-oxoacyl-[acyl-carrier protein] reductase: FV141_06865, FV141_06885, FV141_09375, FV141_02985, FV141_03050, FV141_00050.
* Hexadecanoic acid => Palmitoyl-CoA. ATP + Hexadecanoic acid + CoA <=> AMP + Palmitoyl-CoA + Diphosphate (R01280, EC 6.2.1.3). Catalysed by long-chain-fatty-acid---CoA ligase: FV141_08495, FV141_00485, FV141_02995, FV141_02235, FV141_05480, FV141_05825, FV141_05960.
* Acyl-[acyl-carrier protein] + Malonyl-[acyl-carrier protein] => 3-Oxoacyl-[acyl-carrier protein]. Acyl-[acyl-carrier protein] + Malonyl-[acyl-carrier protein] <=> 3-Oxoacyl-[acyl-carrier protein] + CO2 + Acyl-carrier protein (R02768, EC 2.3.1.179). Catalysed by 3-oxoacyl-[acyl-carrier-protein] synthase II: fabF.
* 3-Oxoacyl-[acyl-carrier protein] <=> (3R)-3-Hydroxyacyl-[acyl-carrier protein]. (3R)-3-Hydroxyacyl-[acyl-carrier protein] + NADP+ <=> 3-Oxoacyl-[acyl-carrier protein] + NADPH + H+ (R02767, EC 1.1.1.100). Catalysed by 3-oxoacyl-[acyl-carrier protein] reductase: FV141_06865, FV141_06885, FV141_09375, FV141_02985, FV141_03050, FV141_00050.
* Hexadecanoyl-[acp] + Malonyl-[acyl-carrier protein] => 3-Oxostearoyl-[acp]. Hexadecanoyl-[acp] + Malonyl-[acyl-carrier protein] <=> 3-Oxostearoyl-[acp] + Acyl-carrier protein + CO2 (R07762, EC 2.3.1.179). Catalysed by 3-oxoacyl-[acyl-carrier-protein] synthase II: fabF.
* 3-Oxostearoyl-[acp] <=> (3R)-3-Hydroxyoctadecanoyl-[acyl-carrier protein]. 3-Oxostearoyl-[acp] + NADPH + H+ <=> (3R)-3-Hydroxyoctadecanoyl-[acyl-carrier protein] + NADP+ (R07763, EC 1.1.1.100). Catalysed by 3-oxoacyl-[acyl-carrier protein] reductase: FV141_06865, FV141_06885, FV141_09375, FV141_02985, FV141_03050, FV141_00050.
* Long-chain fatty acid => Long-chain acyl-CoA. ATP + Long-chain fatty acid + CoA <=> AMP + Diphosphate + Long-chain acyl-CoA (R00390, EC 6.2.1.3). Catalysed by long-chain-fatty-acid---CoA ligase: FV141_08495, FV141_00485, FV141_02995, FV141_02235, FV141_05480, FV141_05825, FV141_05960.

## Other genes on the map
* FV141_08115: acyl carrier protein [K02078]
* FV141_09385: acyl carrier protein [K02078]

Name of this pathway: Fatty acid biosynthesis - Dermacoccus abyssi
KEGG pathway day00061
Class: Metabolism > Lipid metabolism

## Modules complete in this genome
* beta-Oxidation, acyl-CoA synthesis (M00086)
* Fatty acid biosynthesis, initiation (M00082)
